# Glutathione metabolism - Pradoshia sp. D12
KEGG pathway prd00480
Organism: Pradoshia sp. D12 (Prokaryotes > Bacteria > Bacilli > Pradoshia)
Projected from a reference pathway through KEGG orthologs, so not all of it need apply to this organism.
Class: Metabolism > Metabolism of other amino acids

## Glutathione biosynthesis, glutamate => glutathione (module M00118, partly present)
Step 1: L-Glutamate => gamma-L-Glutamyl-L-cysteine. ATP + L-Glutamate + L-Cysteine <=> ADP + Orthophosphate + gamma-L-Glutamyl-L-cysteine (R00894, EC 6.3.2.2). Catalysed by glutamate---cysteine ligase: gshAB (F7984_01100).
Step 2: gamma-L-Glutamyl-L-cysteine => Glutathione. ATP + gamma-L-Glutamyl-L-cysteine + Glycine <=> ADP + Orthophosphate + Glutathione (R00497, EC 6.3.2.3). Catalysed by glutamate---cysteine ligase / glutathione synthase: gshAB.

## Further reactions
- 5-Oxoproline => L-Glutamate. ATP + 5-Oxoproline + 2 H2O <=> ADP + Orthophosphate + L-Glutamate (R00251, EC 3.5.2.9). Catalysed by 5-oxoprolinase (ATP-hydrolysing) subunit A: F7984_07830.
- Glutathione => Glutathione disulfide. Hydrogen peroxide + 2 Glutathione <=> Glutathione disulfide + 2 H2O (R00274, EC 1.11.1.9). Catalysed by glutathione peroxidase: F7984_09250, F7984_11115.
- Cys-Gly => Glycine + L-Cysteine. Cys-Gly + H2O <=> L-Cysteine + Glycine (R00899, EC 3.4.11.1). Catalysed by leucyl aminopeptidase: F7984_12320, F7984_16295.
- R-S-Cysteinylglycine => S-Substituted L-cysteine + Glycine. R-S-Cysteinylglycine + H2O <=> S-Substituted L-cysteine + Glycine (R04951, EC 3.4.11.1). Catalysed by leucyl aminopeptidase: F7984_12320, F7984_16295.
- NADP+ => NADPH. Isocitrate + NADP+ <=> 2-Oxoglutarate + CO2 + NADPH + H+ (R00267, EC 1.1.1.42). Catalysed by isocitrate dehydrogenase: F7984_15145.
- NADP+ => NADPH. 6-Phospho-D-gluconate + NADP+ <=> D-Ribulose 5-phosphate + CO2 + NADPH + H+ (R01528, EC 1.1.1.44). Catalysed by 6-phosphogluconate dehydrogenase: gnd (F7984_07425), gndA (F7984_13075).
- NADP+ => NADPH. beta-D-Glucose 6-phosphate + NADP+ <=> D-Glucono-1,5-lactone 6-phosphate + NADPH + H+ (R02736, EC 1.1.1.363, 1.1.1.49). Catalysed by glucose-6-phosphate 1-dehydrogenase: F7984_12815.
- Putrescine => Spermidine. S-Adenosylmethioninamine + Putrescine <=> 5'-Methylthioadenosine + Spermidine (R01920, EC 2.5.1.16). Catalysed by spermidine synthase: speE (F7984_05185), speE (F7984_18225).
- Cadaverine => Aminopropylcadaverine. S-Adenosylmethioninamine + Cadaverine <=> 5'-Methylthioadenosine + Aminopropylcadaverine (R08359, EC 2.5.1.16). Catalysed by spermidine synthase: speE.
